Translation factors in Anseongella ginsenosidimutans Gsoil 524

Genome GCF_008033235.1 (Bacteroidota); 11 of 21 orthologous groups present.

- SUI1, Translation initiation factor 1 (eIF-1/SUI1) (COG0023): FRZ59_RS04560 (WP_132128127.1, 113 aa)
- TufA, Translation elongation factor EF-Tu, a GTPase (COG0050): FRZ59_RS08270 (WP_132129444.1, 395 aa)
- Pth, Peptidyl-tRNA hydrolase (COG0193; EC 3.1.1.29): FRZ59_RS09145 (WP_132130329.1, 186 aa)
  an N-acyl-L-alpha-aminoacyl-tRNA + H2O = an N-acyl-L-amino acid + a tRNA + H(+)
- PrfA, Protein chain release factor RF1 (COG0216): FRZ59_RS06335 (WP_132130135.1, 357 aa)
- Efp, Translation elongation factor P (EF-P)/translation initiation factor 5A (eIF-5A) (COG0231): FRZ59_RS03035 (WP_132127349.1, 188 aa)
- Tsf, Translation elongation factor EF-Ts (COG0264): FRZ59_RS06455 (WP_132130112.1, 278 aa)
- InfC, Translation initiation factor IF-3 (COG0290): FRZ59_RS14800 (WP_225975079.1, 186 aa)
- InfA, Translation initiation factor IF-1 (COG0361): FRZ59_RS18020 (WP_132130411.1, 72 aa)
- FusA, Translation elongation factor EF-G, a GTPase (COG0480): FRZ59_RS12850 (WP_132128847.1, 710 aa), FRZ59_RS18140 (WP_132130387.1, 711 aa)
- PrfB, Protein chain release factor PrfB (COG1186): FRZ59_RS02355 (WP_132127474.1, 358 aa), FRZ59_RS10595 (WP_132130208.1, 143 aa)
- eRF1, Peptide chain release factor 1 (eRF1) (COG1503): FRZ59_RS17215 (WP_132129680.1, 382 aa)
Not found in this genome: InfB (COG0532), SUI2 (COG1093), GCD2 (COG1184), GCD7 (COG1601), TIF6 (COG1976), EFB1 (COG2092), SelB (COG3276), PrfC (COG4108), TEF1 (COG5256), GCD11 (COG5257)
